# Flagellar assembly - Eggerthella guodeyinii
KEGG pathway egd02040
Organism: Eggerthella guodeyinii (Prokaryotes > Bacteria > Actinomycetota > Eggerthella)
Genes are placed on KEGG's reference pathway by orthology. The organism may not use every step.
Class: Cellular Processes > Cell motility

## Genes
- rpoD (GS424_006935): RNA polymerase sigma factor RpoD [K03086]
- rpoN (GS424_014125): RNA polymerase factor sigma-54 [K03092]
- rpoN (GS424_016560): RNA polymerase factor sigma-54 [K03092]
